Isopentenyl diphosphate biosynthesis via DXP pathway in Lancefieldella parvula DSM 20469

Class: Isoprenoid biosynthesis. Proteins placed by automatic annotation (unreviewed entries).

Sub-pathway: isopentenyl diphosphate from 1-deoxy-D-xylulose 5-phosphate
Step 1 of 6: 1-deoxy-D-xylulose-5-phosphate reductoisomerase (EC 1.1.1.267). Genes: dxr (Apar_0711, C8WAK2)
  2-C-methyl-D-erythritol 4-phosphate + NADP(+) = 1-deoxy-D-xylulose 5-phosphate + NADPH + H(+) [RHEA:13717]
Step 2 of 6: 2-C-methyl-D-erythritol 4-phosphate cytidylyltransferase (EC 2.7.7.60). Genes: ispD (Apar_1184, C8W822)
  2-C-methyl-D-erythritol 4-phosphate + CTP + H(+) = 4-CDP-2-C-methyl-D-erythritol + diphosphate [RHEA:13429]
Step 3 of 6: 4-(cytidine 5'-diphospho)-2-C-methyl-D-erythritol kinase (EC 2.7.1.148). Genes: ispE (Apar_0169, C8W917)
  4-CDP-2-C-methyl-D-erythritol + ATP = 4-CDP-2-C-methyl-D-erythritol 2-phosphate + ADP + H(+) [RHEA:18437]
Step 4 of 6: 2-C-methyl-D-erythritol 2,4-cyclodiphosphate synthase (EC 4.6.1.12). Genes: ispF (Apar_1183, C8W821)
  4-CDP-2-C-methyl-D-erythritol 2-phosphate = 2-C-methyl-D-erythritol 2,4-cyclic diphosphate + CMP [RHEA:23864]
Step 5 of 6: (E)-4-hydroxy-3-methylbut-2-enyl-diphosphate synthase (flavodoxin) (EC 1.17.7.3). Genes: ispG (Apar_0713, C8WAK4)
  (2E)-4-hydroxy-3-methylbut-2-enyl diphosphate + oxidized [flavodoxin] + H2O + 2 H(+) = 2-C-methyl-D-erythritol 2,4-cyclic diphosphate + reduced [flavodoxin] [RHEA:43604]
Step 6 of 6: 4-hydroxy-3-methylbut-2-enyl diphosphate reductase (EC 1.17.7.4). Genes: ispH (Apar_0726, C8WAL7)
  isopentenyl diphosphate + 2 oxidized [2Fe-2S]-[ferredoxin] + H2O = (2E)-4-hydroxy-3-methylbut-2-enyl diphosphate + 2 reduced [2Fe-2S]-[ferredoxin] + 2 H(+) [RHEA:24488]
  dimethylallyl diphosphate + 2 oxidized [2Fe-2S]-[ferredoxin] + H2O = (2E)-4-hydroxy-3-methylbut-2-enyl diphosphate + 2 reduced [2Fe-2S]-[ferredoxin] + 2 H(+) [RHEA:24825]
